Organism: Paenibacillus naphthalenovorans. Proteins placed by automatic annotation (unreviewed entries).

Sub-pathway: N(2)-acetyl-L-ornithine from L-glutamate
Step 1 of 4: amino-acid N-acetyltransferase (EC 2.3.1.1); glutamate N-acetyltransferase (EC 2.3.1.35). Genes: argJ (IJ22_41610, A0A0U2UE22)
  L-glutamate + acetyl-CoA = N-acetyl-L-glutamate + CoA + H(+) [RHEA:24292]
  N(2)-acetyl-L-ornithine + L-glutamate = N-acetyl-L-glutamate + L-ornithine [RHEA:15349]
Step 2 of 4: acetylglutamate kinase (EC 2.7.2.8). Genes: argB (IJ22_41600, A0A0U2UDZ7)
  N-acetyl-L-glutamate + ATP = N-acetyl-L-glutamyl 5-phosphate + ADP [RHEA:14629]
Step 3 of 4: N-acetyl-gamma-glutamyl-phosphate reductase (EC 1.2.1.38). Genes: argC (IJ22_41620, A0A0U2WGK4)
  N-acetyl-L-glutamate 5-semialdehyde + phosphate + NADP(+) = N-acetyl-L-glutamyl 5-phosphate + NADPH + H(+) [RHEA:21588]
Step 4 of 4: acetylornithine transaminase (EC 2.6.1.11). Genes: argD (IJ22_41590, A0A0U2VY89)
  N(2)-acetyl-L-ornithine + 2-oxoglutarate = N-acetyl-L-glutamate 5-semialdehyde + L-glutamate [RHEA:18049]

Sub-pathway: carbamoyl phosphate from bicarbonate
Step 1 of 1: carbamoyl-phosphate synthase (glutamine-hydrolyzing) (EC 6.3.5.5). Genes: carA (IJ22_10180, A0A0U2U578)
  hydrogencarbonate + L-glutamine + 2 ATP + H2O = carbamoyl phosphate + L-glutamate + 2 ADP + phosphate + 2 H(+) [RHEA:18633]
  L-glutamine + H2O = L-glutamate + NH4(+) [RHEA:15889]
Step 1 of 1: carbamoyl-phosphate synthase (glutamine-hydrolyzing) (EC 6.3.5.5); carbamoyl-phosphate synthase (ammonia) (EC 6.3.4.16). Genes: carB (IJ22_10190, A0A0U2U4G0)
  hydrogencarbonate + L-glutamine + 2 ATP + H2O = carbamoyl phosphate + L-glutamate + 2 ADP + phosphate + 2 H(+) [RHEA:18633]
  hydrogencarbonate + NH4(+) + 2 ATP = carbamoyl phosphate + 2 ADP + phosphate + 2 H(+) [RHEA:18029]

Sub-pathway: L-arginine from L-ornithine and carbamoyl phosphate
Step 2 of 3: argininosuccinate synthase (EC 6.3.4.5). Genes: argG (IJ22_41570, A0A0U2WAF0)
  L-citrulline + L-aspartate + ATP = 2-(N(omega)-L-arginino)succinate + AMP + diphosphate + H(+) [RHEA:10932]
Step 3 of 3: argininosuccinate lyase (EC 4.3.2.1). Genes: argH (IJ22_41560, A0A0U2W7D8)
  2-(N(omega)-L-arginino)succinate = fumarate + L-arginine [RHEA:24020]

Not placed at a step:
Other members. Genes: argR (IJ22_24080, A0A0U2W5S9)

Pathway: L-arginine biosynthesis (amino-acid biosynthesis) in Paenibacillus naphthalenovorans.
